Pathway: Prion disease - Bos indicus (zebu cattle)
KEGG pathway biu05020
Organism: Bos indicus (zebu cattle) (Eukaryotes > Animals > Mammals > Artiodactyla)
Projected from a reference pathway through KEGG orthologs, so not all of it need apply to this organism.
Class: Human Diseases > Neurodegenerative disease

Interactions and regulation (reference wiring, genes placed by orthology)
- PRNP changes state to PRNP.
- PRNP binds NCAM2/NCAM1 and LAMC1.
- PRNP activates STIP1 and FYN.
- PRNP indirectly activates SOD1.
- PRNP indirectly inhibits BAX.
- STIP1 activates 3',5'-Cyclic AMP.
- 3',5'-Cyclic AMP activates PRKACB/PRKACA.
- PRNP binds HSPA5.
- Calcium cation activates PPP3CB group (PPP3CB, PPP3CA, PPP3CC, PPP3R2, PPP3R1).
- PPP3CB group activates BAD by dephosphorylation.
- PRNP inhibits HSPA5.
- PRNP indirectly activates RYR2/RYR3 and ITPR1/ITPR2/ITPR3.
- HSPA5 inhibits EIF2AK3.
- EIF2AK3 activates EIF2S1.
- EIF2S1 activates ATF4.
- ATF4 induces expression of DDIT3.
- PRNP inhibits CACNA1C/CACNA1D/CACNA1F.
- PRNP inhibits the complex of PSMA6 group (PSMA6, PSMA2, PSMA4, PSMA7, PSMA8, PSMA5, PSMA1, PSMA3, PSMB6, PSMB7, PSMB3, PSMB2, PSMB5, PSMB4) + PSMC1 group (PSMC1, PSMC4, PSMC6, PSMC3, PSMC5, PSMD2, PSMD1, PSMD3, PSMD9, PSMD12, PSMD11, PSMD6, PSMD7, PSMD4, PSMD14, PSMD8, ADRM1, SEM1, 109571712 [PSMD8]).
- APAF1 activates CASP9.
- CASP9 activates CASP3.
- CYCS/109566483 [CYC]/109566484 [CYC] activates CASP9.
- PRNP changes state to PRNP.
- PRNP changes state to PRNP.
- PRNP indirectly activates NOTCH1.
- PRNP activates CAV1/CAV2/CAV3.
- CAV1/CAV2/CAV3 activates FYN.
- FYN activates PIK3CA group (PIK3CA, PIK3CB, PIK3CD, PIK3R3, PIK3R2, PIK3R1).
- PIK3CA group activates PRKCD.
- PRKCD activates the complex of CYBA + NCF1 + NCF2 + RAC1/RAC2 + NCF4.
- The complex of CYBA + NCF1 + NCF2 + RAC1/RAC2 + NCF4 activates MAPK1/MAPK3.
- The complex of CYBA + NCF1 + NCF2 + RAC1/RAC2 + NCF4 activates Hydrogen peroxide/Superoxide.
- MAPK1/MAPK3 activates CREB1 group (CREB1, ATF2, ATF4, CREB3L4, CREB3L2, CREB3L3, CREB3, CREB3L1, CREB5, ATF6B).
- CREB1 group induces expression of EGR1.
- EGR1 induces expression of CCL5.
- PRNP activates CSNK2A1/CSNK2A2/CSNK2B.
- CSNK2A1/CSNK2A2/CSNK2B inhibits KIF5A group (KIF5A, KIF5C, KIF5B, KLC2, KLC3, KLC1, KLC4) by phosphorylation.

Genes
- SDHB (109574556): succinate dehydrogenase [ubiquinone] iron-sulfur subunit, mitochondrial [K00235; EC 1.3.5.1]
- SDHC (109578214): succinate dehydrogenase cytochrome b560 subunit, mitochondrial [K00236]
- SDHD (109556917): LOW QUALITY PROTEIN: succinate dehydrogenase [ubiquinone] cytochrome b small subunit, mitochondrial [K00237]
- UQCRFS1 (109571597): cytochrome b-c1 complex subunit Rieske, mitochondrial [K00411; EC 7.1.1.8]
- CYTB (2885974): cytochrome b [K00412]
- CYC1 (109568168): cytochrome c1, heme protein, mitochondrial [K00413]
- UQCRC1 (109576285): cytochrome b-c1 complex subunit 1, mitochondrial [K00414]
- UQCRC2 (109578614): cytochrome b-c1 complex subunit 2, mitochondrial [K00415]
- UQCRH (109556339): cytochrome b-c1 complex subunit 6, mitochondrial isoform X1 [K00416]
- UQCRB (109568482): cytochrome b-c1 complex subunit 7 isoform X1 [K00417]
- UQCRQ (109562006): cytochrome b-c1 complex subunit 8 [K00418]
- UQCR10 (109571410): cytochrome b-c1 complex subunit 9 isoform X1 [K00419]
- UQCR11 (109561994): cytochrome b-c1 complex subunit 10 [K00420]
- PIK3CA (109557823): LOW QUALITY PROTEIN: phosphatidylinositol 4,5-bisphosphate 3-kinase catalytic subunit alpha isoform [K00922; EC 2.7.1.153]
- PIK3CB (109559805): phosphatidylinositol 4,5-bisphosphate 3-kinase catalytic subunit beta isoform [K00922; EC 2.7.1.153]
- PIK3CD (109570415): phosphatidylinositol 4,5-bisphosphate 3-kinase catalytic subunit delta isoform [K00922; EC 2.7.1.153]
- APAF1 (109559418): LOW QUALITY PROTEIN: apoptotic protease-activating factor 1 [K02084]
- ATP8 (2885972): ATP synthase F0 subunit 8 [K02125]
- ATP6 (2885970): ATP synthase F0 subunit 6 [K02126]
- ATP5PB (109555938): ATP synthase F(0) complex subunit B1, mitochondrial [K02127]
- 109557834: LOW QUALITY PROTEIN: ATP synthase F(0) complex subunit C2, mitochondrial-like [K02128]
- ATP5MC2 (109559025): ATP synthase F(0) complex subunit C2, mitochondrial [K02128]
- ATP5MC3 (109566261): ATP synthase F(0) complex subunit C3, mitochondrial [K02128]
- ATP5MC1 (109573703): ATP synthase F(0) complex subunit C1, mitochondrial [K02128]
- ATP5PF (109559046): ATP synthase-coupling factor 6, mitochondrial [K02131]
- ATP5F1A (109577844): ATP synthase subunit alpha, mitochondrial [K02132]
- ATP5F1B (109559350): ATP synthase subunit beta, mitochondrial [K02133; EC 7.1.2.2]
- ATP5F1D (109561980): ATP synthase subunit delta, mitochondrial [K02134]
- 109557063: ATP synthase subunit epsilon, mitochondrial-like [K02135]
- ATP5F1E (109567286): ATP synthase subunit epsilon, mitochondrial [K02135]
- 109575930: ATP synthase subunit epsilon, mitochondrial [K02135]
- ATP5F1C (109567885): ATP synthase subunit gamma, mitochondrial isoform X1 [K02136]
- ATP5PO (109557402): ATP synthase subunit O, mitochondrial [K02137]
- ATP5PD (109574351): ATP synthase subunit d, mitochondrial [K02138]
- BAD (109554386): bcl2-associated agonist of cell death [K02158]
- BAX (109571778): apoptosis regulator BAX [K02159]
- BAX (109571977): apoptosis regulator BAX [K02159]
- CASP3 (109553316): caspase-3 [K02187; EC 3.4.22.56]
- COX1 (2885981): cytochrome c oxidase subunit I [K02256; EC 7.1.1.9]
- COX2 (2885980): cytochrome c oxidase subunit II [K02261]
- COX3 (2885977): cytochrome c oxidase subunit III [K02262]
- COX4I2 (109567344): cytochrome c oxidase subunit 4 isoform 2, mitochondrial isoform X1 [K02263]
- COX4I1 (109572206): cytochrome c oxidase subunit 4 isoform 1, mitochondrial [K02263]
- COX5A (109575575): cytochrome c oxidase subunit 5A, mitochondrial [K02264]
- COX5B (109565794): cytochrome c oxidase subunit 5B, mitochondrial [K02265]
- COX6A1 (109571230): cytochrome c oxidase subunit 6A1, mitochondrial [K02266]
- COX6A2 (109578798): cytochrome c oxidase subunit 6A2, mitochondrial [K02266]
- 109559616: cytochrome c oxidase subunit 6B1 [K02267]
- COX6B2 (109572149): cytochrome c oxidase subunit 6B2 [K02267]
- COX6B1 (109572405): uncharacterized protein LOC109572405 [K02267]
- 109576415: cytochrome c oxidase subunit 6B1-like [K02267]
- COX6C (109568427): cytochrome c oxidase subunit 6C [K02268]
- COX7A2 (109563709): cytochrome c oxidase subunit 7A2, mitochondrial [K02270]
- COX7A2L (109566018): cytochrome c oxidase subunit 7A-related protein, mitochondrial [K02270]
- COX7A1 (109572397): cytochrome c oxidase subunit 7A1, mitochondrial [K02270]
- COX7B2 (109560438): cytochrome c oxidase subunit 7B2, mitochondrial [K02271]
- 109561950: cytochrome c oxidase subunit 7B, mitochondrial [K02271]
- 109562311: cytochrome c oxidase subunit 7C, mitochondrial [K02272]
- COX7C (109562312): cytochrome c oxidase subunit 7C, mitochondrial [K02272]
- 109565214: cytochrome c oxidase subunit 7C, mitochondrial [K02272]
- 109573429: cytochrome c oxidase subunit 7C, mitochondrial [K02272]
- COX8A (109554587): cytochrome c oxidase subunit 8A, mitochondrial [K02273]
- NOTCH1 (109565681): LOW QUALITY PROTEIN: neurogenic locus notch homolog protein 1 [K02599]
- PIK3R3 (109556345): phosphoinositide-3-kinase regulatory subunit alpha/beta/delta [K02649]
- PIK3R2 (109561418): phosphatidylinositol 3-kinase regulatory subunit beta [K02649]
- PIK3R1 (109574805): LOW QUALITY PROTEIN: phosphatidylinositol 3-kinase regulatory subunit alpha [K02649]
- PSMA1 (109569859): proteasome subunit alpha type-1 [K02725; EC 3.4.25.1]
- PSMA2 (109557554): proteasome subunit alpha type-2 [K02726; EC 3.4.25.1]
- PSMA3 (109565201): proteasome subunit alpha type-3 [K02727; EC 3.4.25.1]
- PSMA4 (109575571): proteasome subunit alpha type-4 [K02728; EC 3.4.25.1]
- PSMA5 (109555980): proteasome subunit alpha type-5 [K02729; EC 3.4.25.1]
- PSMA6 (109575570): proteasome subunit alpha type-6 [K02730; EC 3.4.25.1]
- PSMA7 (109567279): proteasome subunit alpha type-7 isoform X1 [K02731; EC 3.4.25.1]
- PSMA8 (109577989): proteasome subunit alpha type-7-like [K02731; EC 3.4.25.1]
- PSMB2 (109556515): proteasome subunit beta type-2 [K02734; EC 3.4.25.1]
- PSMB3 (109574333): proteasome subunit beta type-3 [K02735; EC 3.4.25.1]
- PSMB4 (109555030): proteasome subunit beta type-4 [K02736; EC 3.4.25.1]
- PSMB5 (109564811): proteasome subunit beta type-5 [K02737; EC 3.4.25.1]
- PSMB6 (109574388): proteasome subunit beta type-6 [K02738; EC 3.4.25.1]
- PSMB7 (109566450): proteasome subunit beta type-7 [K02739; EC 3.4.25.1]
- PSMD2 (109557377): 26S proteasome non-ATPase regulatory subunit 2 [K03028]
- PSMD4 (109555120): 26S proteasome non-ATPase regulatory subunit 4 isoform X1 [K03029]
- PSMD14 (109567114): 26S proteasome non-ATPase regulatory subunit 14 [K03030]
- 109571712: 26S proteasome non-ATPase regulatory subunit 8-like [K03031]
- PSMD8 (109572003): 26S proteasome non-ATPase regulatory subunit 8 [K03031]
- PSMD1 (109571923): 26S proteasome non-ATPase regulatory subunit 1 isoform X1 [K03032]
- PSMD3 (109573981): LOW QUALITY PROTEIN: 26S proteasome non-ATPase regulatory subunit 3 [K03033]
- PSMD12 (109573995): LOW QUALITY PROTEIN: 26S proteasome non-ATPase regulatory subunit 12 [K03035]
- PSMD11 (109574026): 26S proteasome non-ATPase regulatory subunit 11 [K03036]
- PSMD6 (109575860): 26S proteasome non-ATPase regulatory subunit 6 [K03037]
- PSMD7 (109572755): 26S proteasome non-ATPase regulatory subunit 7 [K03038]
- PSMC1 (109565415): 26S protease regulatory subunit 4 [K03062]
- PSMC4 (109572645): LOW QUALITY PROTEIN: 26S protease regulatory subunit 6B [K03063]
- PSMC6 (109564675): 26S protease regulatory subunit 10B [K03064]
- PSMC3 (109569606): 26S protease regulatory subunit 6A [K03065]
- PSMC5 (109573392): 26S protease regulatory subunit 8 [K03066]
- CSNK2A1 (109567333): casein kinase II subunit alpha [K03097; EC 2.7.11.1]
- CSNK2A2 (109572558): casein kinase II subunit alpha' isoform X1 [K03097; EC 2.7.11.1]
- CSNK2B (109577169): casein kinase II subunit beta [K03115]
- TNF (109577428): tumor necrosis factor [K03156]
- EIF2S1 (109565265): eukaryotic translation initiation factor 2 subunit 1 isoform X1 [K03237]
- HSPA8 (109569622): heat shock cognate 71 kDa protein [K03283]
- 109577025: heat shock 70 kDa protein 1-like [K03283]
- 109577026: heat shock 70 kDa protein 1A isoform X1 [K03283]
- HSPA6 (109578169): heat shock 70 kDa protein 6 [K03283]
- ND1 (2885975): NADH dehydrogenase subunit 1 [K03878; EC 7.1.1.2]
- ND2 (2885976): NADH dehydrogenase subunit 2 [K03879; EC 7.1.1.2]
- ND3 (2885978): NADH dehydrogenase subunit 3 [K03880; EC 7.1.1.2]
- ND4 (2885973): NADH dehydrogenase subunit 4 [K03881; EC 7.1.1.2]
- ND4L (2885969): NADH dehydrogenase subunit 4L [K03882; EC 7.1.1.2]
- ND5 (2885979): NADH dehydrogenase subunit 5 [K03883; EC 7.1.1.2]
- ND6 (2885971): NADH dehydrogenase subunit 6 [K03884; EC 7.1.1.2]
- NDUFS1 (109569901): NADH-ubiquinone oxidoreductase 75 kDa subunit, mitochondrial isoform X1 [K03934; EC 7.1.1.2]
- NDUFS2 (109578296): NADH dehydrogenase [ubiquinone] iron-sulfur protein 2, mitochondrial isoform X1 [K03935; EC 7.1.1.2]
- NDUFS3 (109569054): NADH dehydrogenase [ubiquinone] iron-sulfur protein 3, mitochondrial [K03936; EC 7.1.1.2]
- NDUFS4 (109574960): NADH dehydrogenase [ubiquinone] iron-sulfur protein 4, mitochondrial isoform X1 [K03937]
- NDUFS5 (109556470): NADH dehydrogenase [ubiquinone] iron-sulfur protein 5 [K03938]
- NDUFS6 (109564592): LOW QUALITY PROTEIN: NADH dehydrogenase [ubiquinone] iron-sulfur protein 6, mitochondrial [K03939]
- NDUFS7 (109561987): NADH dehydrogenase [ubiquinone] iron-sulfur protein 7, mitochondrial [K03940; EC 7.1.1.2]
- NDUFS8 (109554324): NADH dehydrogenase [ubiquinone] iron-sulfur protein 8, mitochondrial [K03941; EC 7.1.1.2]
- NDUFV1 (109554559): NADH dehydrogenase [ubiquinone] flavoprotein 1, mitochondrial [K03942; EC 7.1.1.2]
- NDUFV2 (109577897): NADH dehydrogenase [ubiquinone] flavoprotein 2, mitochondrial [K03943; EC 7.1.1.2]
- 109577904: NADH dehydrogenase [ubiquinone] flavoprotein 2, mitochondrial-like [K03943; EC 7.1.1.2]
- NDUFV3 (109560673): NADH dehydrogenase [ubiquinone] flavoprotein 3, mitochondrial isoform X1 [K03944]
- NDUFA1 (109556362): LOW QUALITY PROTEIN: NADH dehydrogenase [ubiquinone] 1 alpha subcomplex subunit 1 [K03945]
- NDUFA2 (109562108): NADH dehydrogenase [ubiquinone] 1 alpha subcomplex subunit 2 [K03946]
- COXFA4 (109557257): cytochrome c oxidase subunit NDUFA4 [K03948]
- COXFA4L2 (109559332): NADH dehydrogenase [ubiquinone] 1 alpha subcomplex subunit 4-like 2 [K03948]
- NDUFA5 (109557580): NADH dehydrogenase [ubiquinone] 1 alpha subcomplex subunit 5 [K03949]
- 109563031: LOW QUALITY PROTEIN: NADH dehydrogenase [ubiquinone] 1 alpha subcomplex subunit 5-like [K03949]
- NDUFA6 (109559877): NADH dehydrogenase [ubiquinone] 1 alpha subcomplex subunit 6 [K03950]
- NDUFA7 (109561663): NADH dehydrogenase [ubiquinone] 1 alpha subcomplex subunit 7 [K03951]
- NDUFA8 (109566422): NADH dehydrogenase [ubiquinone] 1 alpha subcomplex subunit 8 [K03952]
- NDUFA9 (109559737): NADH dehydrogenase [ubiquinone] 1 alpha subcomplex subunit 9, mitochondrial [K03953]
- NDUFA11 (109561707): NADH dehydrogenase [ubiquinone] 1 alpha subcomplex subunit 11 [K03956]
- NDUFB1 (109575488): NADH dehydrogenase [ubiquinone] 1 beta subcomplex subunit 1 [K03957]
- NDUFB2 (109557699): NADH dehydrogenase [ubiquinone] 1 beta subcomplex subunit 2, mitochondrial [K03958]
- NDUFB3 (109569478): NADH dehydrogenase [ubiquinone] 1 beta subcomplex subunit 3 isoform X1 [K03959]
- NDUFB4 (109578522): NADH dehydrogenase [ubiquinone] 1 beta subcomplex subunit 4 [K03960]
- NDUFB5 (109557803): LOW QUALITY PROTEIN: NADH dehydrogenase [ubiquinone] 1 beta subcomplex subunit 5, mitochondrial [K03961]
- NDUFB6 (109562816): NADH dehydrogenase [ubiquinone] 1 beta subcomplex subunit 6 [K03962]
- NDUFB7 (109561494): NADH dehydrogenase [ubiquinone] 1 beta subcomplex subunit 7 [K03963]
- NDUFB8 (109579157): NADH dehydrogenase [ubiquinone] 1 beta subcomplex subunit 8, mitochondrial [K03964]
- NDUFB9 (109568198): NADH dehydrogenase [ubiquinone] 1 beta subcomplex subunit 9 isoform X1 [K03965]
- NDUFB10 (109578665): NADH dehydrogenase [ubiquinone] 1 beta subcomplex subunit 10 [K03966]
- NDUFC1 (109571065): NADH dehydrogenase [ubiquinone] 1 subunit C1, mitochondrial [K03967]
- NDUFC2 (109554455): NADH dehydrogenase [ubiquinone] 1 subunit C2 [K03968]
- C1QA (109574058): complement C1q subcomponent subunit A [K03986]
- C1QB (109574037): complement C1q subcomponent subunit B [K03987]
- C1QC (109574050): complement C1q subcomponent subunit C [K03988]
- C5 (109563409): complement C5 [K03994]
- C6 (109574981): complement component C6 [K03995]
- C7 (109574935): complement component C7 [K03996]
- C8A (109556242): complement component C8 alpha chain [K03997]
- C8B (109556241): complement component C8 beta chain [K03998]
- C8G (109566624): complement component C8 gamma chain isoform X1 [K03999]
- C9 (109574958): complement component C9 [K04000]
- PRKACB (109556827): LOW QUALITY PROTEIN: cAMP-dependent protein kinase catalytic subunit beta [K04345; EC 2.7.11.11]
- PRKACA (109561498): cAMP-dependent protein kinase catalytic subunit alpha [K04345; EC 2.7.11.11]
- PPP3CB (109553732): serine/threonine-protein phosphatase 2B catalytic subunit beta isoform isoform X1 [K04348; EC 3.1.3.16]
- PPP3CA (109560300): serine/threonine-protein phosphatase 2B catalytic subunit alpha isoform isoform X1 [K04348; EC 3.1.3.16]
- PPP3CC (109563107): serine/threonine-protein phosphatase 2B catalytic subunit gamma isoform isoform X1 [K04348; EC 3.1.3.16]
- MAPK1 (109570973): mitogen-activated protein kinase 1 [K04371; EC 2.7.11.24]
- MAPK3 (109578667): mitogen-activated protein kinase 3 [K04371; EC 2.7.11.24]
- ATF4 (109559832): cyclic AMP-dependent transcription factor ATF-4 [K04374]
- IL1A (109566132): interleukin-1 alpha [K04383]
- RAC1 (109578192): ras-related C3 botulinum toxin substrate 1 [K04392]
- CASP9 (109570433): caspase-9 [K04399; EC 3.4.22.62]
- MAPK8 (109553773): mitogen-activated protein kinase 8 isoform X1 [K04440; EC 2.7.11.24]
- MAPK10 (109560650): mitogen-activated protein kinase 10 isoform X1 [K04440; EC 2.7.11.24]
- MAPK9 (109561331): mitogen-activated protein kinase 9 isoform X1 [K04440; EC 2.7.11.24]
- MAPK14 (109577010): mitogen-activated protein kinase 14 isoform X1 [K04441; EC 2.7.11.24]
- MAPK13 (109577419): mitogen-activated protein kinase 13 [K04441; EC 2.7.11.24]
- ATF2 (109566270): LOW QUALITY PROTEIN: cyclic AMP-dependent transcription factor ATF-2 [K04450]
- DDIT3 (109559326): DNA damage-inducible transcript 3 protein [K04452]
- IL1B (109566133): interleukin-1 beta [K04519]
- SOD1 (109556178): superoxide dismutase [Cu-Zn] [K04565; EC 1.15.1.1]
- CACNA1C (109558615): LOW QUALITY PROTEIN: voltage-dependent L-type calcium channel subunit alpha-1C [K04850]
- CACNA1D (109576190): voltage-dependent L-type calcium channel subunit alpha-1D isoform X1 [K04851]
- CACNA1F (109554975): voltage-dependent L-type calcium channel subunit alpha-1F isoform X1 [K04853]
- ITPR1 (109576135): LOW QUALITY PROTEIN: inositol 1,4,5-trisphosphate receptor type 1 [K04958]
- ITPR2 (109558547): inositol 1,4,5-trisphosphate receptor type 2 [K04959]
- ITPR3 (109576552): inositol 1,4,5-trisphosphate receptor type 3 [K04960]
- RYR2 (109553606): ryanodine receptor 2 [K04962]
- RYR3 (109564326): ryanodine receptor 3 [K04963]
- GRIN2A (109578088): glutamate receptor ionotropic, NMDA 2A [K05209]
- GRIN2B (109559635): glutamate receptor ionotropic, NMDA 2B [K05210]
- GRIN2C (109573357): glutamate receptor ionotropic, NMDA 2C [K05211]
- GRIN2D (109571774): glutamate receptor ionotropic, NMDA 2D [K05212]
- GRIN3A (109563305): LOW QUALITY PROTEIN: glutamate receptor ionotropic, NMDA 3A [K05213]
- GRIN3B (109561061): glutamate receptor ionotropic, NMDA 3B [K05214]
- IL6 (109558077): interleukin-6 [K05405]
- PRNP (109568114): major prion protein [K05634]
- LAMC1 (109570361): laminin subunit gamma-1 [K05635]
- FYN (109563811): tyrosine-protein kinase Fyn isoform X1 [K05703; EC 2.7.10.2]
- VDAC1 (109562011): voltage-dependent anion-selective channel protein 1 [K05862]
- SLC25A4 (109553455): ADP/ATP translocase 1 [K05863]
- 109561148: solute carrier family 25 (mitochondrial adenine nucleotide translocator), member 4/5/6/31 [K05863]
- SLC25A31 (109571027): ADP/ATP translocase 4 isoform X1 [K05863]
- CREB1 (109570093): cyclic AMP-responsive element-binding protein 1 isoform X1 [K05870]
- PRKCD (109576388): protein kinase C delta type isoform X1 [K06068; EC 2.7.11.13]
- PPP3R2 (109563306): calcineurin subunit B type 2 [K06268]
- PPP3R1 (109566227): calcineurin subunit B type 1 [K06268]
- CAV1 (109557414): caveolin-1 isoform X1 [K06278]
- NCAM2 (109562148): neural cell adhesion molecule 2 [K06491]
- NCAM1 (109569890): neural cell adhesion molecule 1 isoform X1 [K06491]
- ADRM1 (109567273): proteasomal ubiquitin receptor ADRM1 [K06691]
- PSMD9 (109571398): 26S proteasome non-ATPase regulatory subunit 9 [K06693]
- 109559138: tubulin alpha-1A chain isoform X1 [K07374]
- 109559139: tubulin alpha-1C chain [K07374]
- 109559140: tubulin alpha-1C chain-like [K07374]
- 109559142: tubulin alpha-1B chain [K07374]
- TUBA8 (109559787): tubulin alpha-8 chain [K07374]
- 109563249: tubulin alpha-1A chain-like [K07374]
- TUBAL3 (109568071): tubulin alpha chain-like 3 [K07374]
- 109570981: tubulin alpha-3 chain-like [K07374]
- TUBA4A (109571050): tubulin alpha-4A chain [K07374]
- 109571090: tubulin alpha-1D chain [K07374]
- 109571179: tubulin alpha-3 chain [K07374]
- 109572490: tubulin alpha-1C chain-like [K07374]
- TUBB4A (109561689): tubulin beta-4A chain [K07375]
- TUBB1 (109567288): tubulin beta-1 chain [K07375]
- TUBB3 (109572609): tubulin beta-3 chain isoform X1 [K07375]
- 109577043: tubulin beta-2B chain [K07375]
- TUBB2A (109577044): tubulin beta-2A chain [K07375]
- TUBB (109577071): tubulin beta chain [K07375]
- TUBB6 (109577918): tubulin beta-6 chain [K07375]
- RAC2 (109559531): ras-related C3 botulinum toxin substrate 2 [K07860]
- CYBA (109572735): cytochrome b-245 light chain [K08009]
- NCF2 (109570384): neutrophil cytosol factor 2 isoform X1 [K08010]
- NCF1 (109578828): neutrophil cytosol factor 1 [K08011]
- NCF4 (109559523): neutrophil cytosol factor 4 isoform X1 [K08012]
- CYCS (109557512): cytochrome c [K08738]
- 109566483: cytochrome c [K08738]
- 109566484: cytochrome c [K08738]
- EIF2AK3 (109566145): eukaryotic translation initiation factor 2-alpha kinase 3 isoform X1 [K08860; EC 2.7.11.1]
- CREB5 (109557489): cyclic AMP-responsive element-binding protein 5 isoform X1 [K09047]
- CREB3L4 (109554418): cyclic AMP-responsive element-binding protein 3-like protein 4 isoform X1 [K09048]
- CREB3L2 (109557676): LOW QUALITY PROTEIN: cyclic AMP-responsive element-binding protein 3-like protein 2 [K09048]
- CREB3L3 (109561750): cyclic AMP-responsive element-binding protein 3-like protein 3 isoform X1 [K09048]
- CREB3 (109563018): cyclic AMP-responsive element-binding protein 3 isoform X1 [K09048]
- CREB3L1 (109569868): cyclic AMP-responsive element-binding protein 3-like protein 1 [K09048]
- ATF6B (109576848): cyclic AMP-dependent transcription factor ATF-6 beta isoform X1 [K09049]
- EGR1 (109562064): early growth response protein 1 [K09203]
- HSPA5 (109566467): LOW QUALITY PROTEIN: 78 kDa glucose-regulated protein [K09490; EC 5.6.1.10]
- STIP1 (109554448): stress-induced-phosphoprotein 1 [K09553]
- PPIF (109553895): peptidyl-prolyl cis-trans isomerase F, mitochondrial [K09565; EC 5.2.1.8]
- KIF5A (109559319): kinesin heavy chain [K10396; EC 5.6.1.3]
- KIF5C (109567916): kinesin heavy chain [K10396; EC 5.6.1.3]
- KIF5B (109567994): kinesin-1 heavy chain isoform X1 [K10396; EC 5.6.1.3]
- KLC2 (109554560): kinesin light chain 2 isoform X1 [K10407]
- KLC3 (109572842): kinesin light chain 3 [K10407]
- KLC1 (109575346): kinesin light chain 1 isoform X1 [K10407]
- KLC4 (109576927): LOW QUALITY PROTEIN: kinesin light chain 4 [K10407]
- SEM1 (109576371): 26S proteasome complex subunit DSS1 [K10881]
- NDUFA12 (109558990): NADH dehydrogenase [ubiquinone] 1 alpha subcomplex subunit 12 [K11352]
- NDUFA13 (109561373): NADH dehydrogenase [ubiquinone] 1 alpha subcomplex subunit 13 [K11353]
- CCL5 (109574467): C-C motif chemokine 5 [K12499]
- CAV2 (109557415): caveolin-2 [K12958]
- CAV3 (109576337): caveolin-3 [K12959]
- VDAC2 (109553821): voltage-dependent anion-selective channel protein 2 [K15040]
- VDAC3 (109553397): voltage-dependent anion-selective channel protein 3 [K15041]
- MCU (109553778): calcium uniporter protein, mitochondrial [K20858]
